Organism: Homo sapiens

Components:
POR (NADPH--cytochrome P450 reductase, UniProt P16435)
RHCG (Ammonium transporter Rh type C, UniProt Q9UBD6)
RNF115 (E3 ubiquitin-protein ligase RNF115, UniProt Q9Y4L5)

hu.MAP: huMAP3_05085.1
Evidence: machine learning method evidence used in automatic assertion (ECO:0008004)

Complex: Predicted complex POR-RHCG-RNF115
Complex Portal accession: CPX-13513